Peptidoglycan recycling in Rouxiella aceris

Class: Cell wall biogenesis. Proteins placed by automatic annotation (unreviewed entries).

Member: anhydro-N-acetylmuramic acid kinase (EC 2.7.1.170). Genes: anmK (GW590_18155, A0A848MNN8)
  1,6-anhydro-N-acetyl-beta-muramate + ATP + H2O = N-acetyl-D-muramate 6-phosphate + ADP + H(+) [RHEA:24952]
Member: N-acetylmuramic acid 6-phosphate etherase (EC 4.2.1.126). Genes: murQ (GW590_04065, A0A848MD66)
  N-acetyl-D-muramate 6-phosphate + H2O = N-acetyl-D-glucosamine 6-phosphate + (R)-lactate [RHEA:26410]
Member: UDP-N-acetylmuramate L-alanyl-gamma-D-glutamyl-meso-2,6-diaminoheptanedioate ligase (EC 6.3.2.45). Genes: mpl (GW590_03085, A0A848MFB5)
  UDP-N-acetyl-alpha-D-muramate + L-alanyl-gamma-D-glutamyl-meso-2,6-diaminopimelate + ATP = UDP-N-acetyl-alpha-D-muramoyl-L-alanyl-gamma-D-glutamyl-meso-2,6-diaminopimelate + ADP + phosphate + H(+) [RHEA:29563]
Other members. Genes: nagZ (GW590_08780, A0A848MIJ4)
